Biosynthesis of vancomycin group antibiotics - Aquaspirillum sp. LM1
KEGG pathway aql01055
Organism: Aquaspirillum sp. LM1 (Prokaryotes > Bacteria > Betaproteobacteria > Aquaspirillum)
Derived from the reference map by orthology, which does not show that the pathway is active here.
Only part of this genome's gene assignments is listed here.
Class: Metabolism > Metabolism of terpenoids and polyketides

[Reactions]
  dTDP-glucose => dTDP-4-oxo-6-deoxy-D-glucose. dTDP-glucose <=> dTDP-4-oxo-6-deoxy-D-glucose + H2O (R06513, EC 4.2.1.46). Catalysed by dTDP-glucose 4,6-dehydratase: BXU06_12180.
  (S)-4-Hydroxymandelate => 4-Hydroxyphenylglyoxylate. (S)-4-Hydroxymandelate + Oxygen <=> 4-Hydroxyphenylglyoxylate + Hydrogen peroxide (R06633, EC 1.1.3.46). Catalysed by 4-hydroxymandelate oxidase: BXU06_07955.
